Pyridoxal phosphate biosynthesis in Petroclostridium X23

Genome GCF_030013905.1 (Clostridia); 6 of 8 orthologous groups present.

- PdxB, 4-phosphoerythronate dehydrogenase (COG1052; EC 1.1.1.290): QKW49_RS14055 (WP_282863292.1, 319 aa), QKW49_RS14965 (WP_282863478.1, 318 aa), QKW49_RS23470 (WP_282865056.1, 322 aa)
- dxs, Deoxyxylulose-5-phosphate synthase (COG1154; EC 2.2.1.7): QKW49_RS02400 (WP_282865998.1, 628 aa)
- pdxA, 4-hydroxy-L-threonine phosphate dehydrogenase PdxA (COG1995; EC 1.1.1.262): QKW49_RS06370 (WP_282868078.1, 338 aa), QKW49_RS13070 (WP_282868011.1, 332 aa), QKW49_RS19570 (WP_282864321.1, 348 aa)
- pdxK, Pyridoxal/pyridoxine/pyridoxamine kinase (COG2240; EC 2.7.1.35): QKW49_RS11015 (WP_282867582.1, 290 aa)
- SNZ1, Pyridoxal 5'-phosphate synthase subunit PdxS (COG0214; EC 4.3.3.6): QKW49_RS21975 (WP_282864779.1, 292 aa)
- SNZ2, Pyridoxal 5'-phosphate synthase subunit PdxT (glutamine amidotransferase) (COG0311; EC 4.3.3.6): QKW49_RS21970 (WP_282864778.1, 192 aa)
Not found in this genome: pdxJ (COG0854), pdxH (COG0259)
